L-cysteine biosynthesis in Pontibacillus halophilus JSM 076056 = DSM 19796

Class: Amino-acid biosynthesis. Proteins placed by automatic annotation (unreviewed entries).

Sub-pathway: L-cysteine from L-serine
Step 1 of 2: serine O-acetyltransferase (EC 2.3.1.30). Genes: N781_08070 (A0A0A5GH14)
  L-serine + acetyl-CoA = O-acetyl-L-serine + CoA [RHEA:24560]
Step 2 of 2: cysteine synthase (EC 2.5.1.47). Genes: N781_00670 (A0A0A5GRF5)
  O-acetyl-L-serine + hydrogen sulfide = L-cysteine + acetate [RHEA:14829]
